One subsystem of AGORA2 Enterococcus faecalis ERR2221223, a genome-scale metabolic model of Enterococcus faecalis ERR2221223, version 2.01: 4 reactions and 5 genes.

reaction | equation | compartment | EC | gene rule | PMID
Dimethylallyltranstransferase | Dimethylallyl diphosphate + Isopentenyl diphosphate => Geranyl diphosphate + Diphosphate | cytosol | 2.5.1.1 | unknown genes and ERR2221223.contigs.RAST.CDS.1375 | -
Geranyltranstransferase | Geranyl diphosphate + Isopentenyl diphosphate => Farnesyl diphosphate + Diphosphate | cytosol | 2.5.1.10 | unknown genes and ERR2221223.contigs.RAST.CDS.1375 | -
Farnesyltranstransferase | Farnesyl diphosphate + Isopentenyl diphosphate => 2-trans,6-trans,10-trans-geranylgeranyl diphosphate(3-) + Diphosphate | cytosol | 2.5.1.29 | (ERR2221223.contigs.RAST.CDS.1148 or ERR2221223.contigs.RAST.CDS.9) or ERR2221223.contigs.RAST.CDS.10 | -
Farnesyltranstransferase (Trans, Trans, Cis-Geranylgeranyl Diphosphate-Generating) | Farnesyl diphosphate + Isopentenyl diphosphate => Diphosphate + trans,trans,cis-Geranylgeranyl diphosphate | cytosol | 2.5.1.- | ERR2221223.contigs.RAST.CDS.2121 | -

Genes: ERR2221223.contigs.RAST.CDS.1375, ERR2221223.contigs.RAST.CDS.1148, ERR2221223.contigs.RAST.CDS.9, ERR2221223.contigs.RAST.CDS.10, ERR2221223.contigs.RAST.CDS.2121

Subsystem: Cholesterol metabolism